FZD10
Organism: Pan troglodytes

Ligands in cell-cell communication lists:
MYOC: listed by ConnectomeDB2025; inferred from the human pair; PMID 19188438
WNT1: listed by ConnectomeDB2025; inferred from the human pair; PMID 24599775
WNT10A: listed by ConnectomeDB2025; inferred from the human pair; PMID 29844390
WNT11: listed by ConnectomeDB2025; inferred from the human pair; PMID 29717114
WNT3: listed by ConnectomeDB2025; inferred from the human pair; PMID 28733458
WNT3A: listed by ConnectomeDB2025; inferred from the human pair; PMID 24599775, 28733458
WNT7A (Protein Wnt-7a): listed by ConnectomeDB2025; inferred from the human pair; PMID 18567805
WNT7B: listed by ConnectomeDB2025; inferred from the human pair; PMID 15923619, 29844390
WNT9A: listed by ConnectomeDB2025; inferred from the human pair; PMID 28733458
WNT9B: listed by ConnectomeDB2025; inferred from the human pair; PMID 28733458